# Solute transport > channels > MCU calcium uniporter complex > regulator component MICU

Organism: Eucalyptus grandis
Source: MapMan bin assignment (PLAZA 5.0)

Genes assigned to this bin (2):
- LOC104436176 (calcium uptake protein, mitochondrial)
- LOC104439857 (calcium uptake protein, mitochondrial)

Identifier: 24.3.15.2
Parent bin: Solute transport > channels > MCU calcium uniporter complex
